# Streptomycin biosynthesis - Vibrio parahaemolyticus UCM-V493
KEGG pathway vph00521
Organism: Vibrio parahaemolyticus UCM-V493 (Prokaryotes > Bacteria > other Gammaproteobacteria > Vibrio)
Derived from the reference map by orthology, which does not show that the pathway is active here.
Class: Metabolism > Biosynthesis of other secondary metabolites

Streptomycin is an aminocyclitol-aminoglycoside antibiotic produced by Streptomyces griseus. Streptomycin consists of aminocyclitol (streptidine), 6-deoxyhexose (streptose), and N-methyl-L-glucosamine moieties, which are formed by independent biosynthetic pathways. All of the moieties are derived from D-glucose. The streptidine moiety is synthesized via myo-inositol, which is then oxidized at C-1 and transaminated to give scyllo-inosamine. After phosphorylation, the compound is transamidinated by arginine. The same procedure is repeated at the C-3 position. The streptose moiety is made from D-glucose via a dTDP-glucose pathway. The exact biosynthetic route for the N-methyl-L-glucosamine moiety is unknown, though the biosynthetic gene cluster have been proposed.

dTDP-L-Rha biosynthesis, Glc-1P => dTDP-L-Rha (module M00793, complete in this genome)
(1) D-Glucose 1-phosphate => dTDP-glucose. dTTP + D-Glucose 1-phosphate <=> Diphosphate + dTDP-glucose (R02328, EC 2.7.7.24). Catalysed by glucose-1-phosphate thymidylyltransferase: VPUCM_0240.
(2) dTDP-glucose => dTDP-4-oxo-6-deoxy-D-glucose. dTDP-glucose <=> dTDP-4-oxo-6-deoxy-D-glucose + H2O (R06513, EC 4.2.1.46). Catalysed by dTDP-glucose 4,6-dehydratase: VPUCM_0243.
(3) dTDP-4-oxo-6-deoxy-D-glucose <=> dTDP-4-dehydro-beta-L-rhamnose (R06514, EC 5.1.3.13). Catalysed by dTDP-4-dehydrorhamnose 3,5-epimerase: VPUCM_0241.
(4) dTDP-4-dehydro-beta-L-rhamnose => dTDP-L-rhamnose. dTDP-L-rhamnose + NADP+ <=> dTDP-4-dehydro-beta-L-rhamnose + NADPH + H+ (R02777, EC 1.1.1.133). Catalysed by dTDP-4-dehydrorhamnose reductase: VPUCM_0242.

Further reactions
  D-Glucose 1-phosphate <=> D-Glucose 6-phosphate (R08639, EC 5.4.2.2). Catalysed by phosphoglucomutase: VPUCM_2385.
  1D-myo-Inositol 3-phosphate => myo-Inositol. 1D-myo-Inositol 3-phosphate + H2O <=> myo-Inositol + Orthophosphate (R01187, EC 3.1.3.25). Catalysed by myo-inositol-1(or 4)-monophosphatase: VPUCM_0578.

Compounds on the reference map, across all species
D-Glucose; D-Glucose 6-phosphate; D-Glucose 1-phosphate; myo-Inositol; Streptomycin; dTDP-4-dehydro-beta-L-rhamnose; 2,4,6/3,5-Pentahydroxycyclohexanone; dTDP-glucose; Streptidine 6-phosphate; Streptomycin 6-phosphate; 1-Amino-1-deoxy-scyllo-inositol; Dihydrostreptomycin 6-phosphate; 1-Amino-1-deoxy-scyllo-inositol 4-phosphate; 1-Guanidino-1-deoxy-scyllo-inositol 4-phosphate; 1D-1-Guanidino-3-amino-1,3-dideoxy-scyllo-inositol; dTDP-L-rhamnose; dTDP-L-dihydrostreptose; 1D-myo-Inositol 3-phosphate; 1-Guanidino-1-deoxy-scyllo-inositol; 1D-1-Guanidino-1-deoxy-3-dehydro-scyllo-inositol; O-(1->4)-alpha-L-Dihydrostreptosyl-streptidine 6-phosphate; NDP-N-methyl-L-glucosamine; N1-Amidinostreptamine 6-phosphate; dTDP-4-oxo-6-deoxy-D-glucose

Modules complete in this genome
  dTDP-L-Rha biosynthesis, Glc-1P => dTDP-L-Rha (M00793)

Related pathways
  Polyketide sugar unit biosynthesis
